Organism: Gracilibacillus oryzae. Proteins placed by automatic annotation (unreviewed entries).

Sub-pathway: (R)-pantoate from 3-methyl-2-oxobutanoate
Step 1 of 2: 3-methyl-2-oxobutanoate hydroxymethyltransferase (EC 2.1.2.11). Genes: panB (F9U64_04745, A0A7C8GUP4)
  (6R)-5,10-methylene-5,6,7,8-tetrahydrofolate + 3-methyl-2-oxobutanoate + H2O = 2-dehydropantoate + (6S)-5,6,7,8-tetrahydrofolate [RHEA:11824]
Step 2 of 2: 2-dehydropantoate 2-reductase (EC 1.1.1.169). Genes: F9U64_12715 (A0A7C8GSI8)
  (R)-pantoate + NADP(+) = 2-dehydropantoate + NADPH + H(+) [RHEA:16233]

Sub-pathway: beta-alanine from L-aspartate
Step 1 of 1: aspartate 1-decarboxylase (EC 4.1.1.11). Genes: panD (F9U64_04735, A0A7C8GV23)
  L-aspartate + H(+) = beta-alanine + CO2 [RHEA:19497]

Sub-pathway: (R)-pantothenate from (R)-pantoate and beta-alanine
Step 1 of 1: pantoate--beta-alanine ligase (AMP-forming) (EC 6.3.2.1). Genes: panC (F9U64_04740, A0A7C8GVY0)
  (R)-pantoate + beta-alanine + ATP = (R)-pantothenate + AMP + diphosphate + H(+) [RHEA:10912]

Pathway: (R)-pantothenate biosynthesis (cofactor biosynthesis) in Gracilibacillus oryzae.
